Receptor: zmp:0000000936
Organism: Danio rerio

Ligands in cell-cell communication lists:
- il1b: listed by ConnectomeDB2025; inferred from the human pair; PMID 2946959, 9062193, 9820540, 11278614, 26892022, 22315422
- il1fma: listed by ConnectomeDB2025; inferred from the human pair; PMID 9062194, 14734551, 30452921, 11466363, 29180446, 25729923